Multi-process regulation > pyrophosphate homeostasis > cytosolic pyrophosphatase
Brachypodium distachyon, MapMan bin assignment (PLAZA 5.0)

Identifier: 27.6.1
Parent bin: Multi-process regulation > pyrophosphate homeostasis

Genes assigned to this bin (6):
- LOC100821009 (soluble inorganic pyrophosphatase)
- LOC100821202 (soluble inorganic pyrophosphatase 4)
- LOC100825313 (soluble inorganic pyrophosphatase 1)
- LOC100835404 (soluble inorganic pyrophosphatase)
- LOC100837956 (soluble inorganic pyrophosphatase)
- LOC100842635 (soluble inorganic pyrophosphatase 4)
